Riboflavin biosynthesis in Nakamurella panacisegetis

Class: Cofactor biosynthesis. Proteins placed by automatic annotation (unreviewed entries).

Sub-pathway: 2-hydroxy-3-oxobutyl phosphate from D-ribulose 5-phosphate
Step 1 of 1: 3,4-dihydroxy-2-butanone-4-phosphate synthase (EC 4.1.99.12); GTP cyclohydrolase II (EC 3.5.4.25). Genes: SAMN04515671_2331 (A0A1H0NEM1), ribBA (SAMN04515671_2817, A0A1H0PKD5)
  D-ribulose 5-phosphate = (2S)-2-hydroxy-3-oxobutyl phosphate + formate + H(+) [RHEA:18457]
  GTP + 4 H2O = 2,5-diamino-6-hydroxy-4-(5-phosphoribosylamino)-pyrimidine + formate + 2 phosphate + 3 H(+) [RHEA:23704]

Sub-pathway: 5-amino-6-(D-ribitylamino)uracil from GTP
Step 2 of 4: diaminohydroxyphosphoribosylaminopyrimidine deaminase (EC 3.5.4.26); 5-amino-6-(5-phosphoribosylamino)uracil reductase (EC 1.1.1.193). Genes: SAMN04515671_2324 (A0A1H0NDI9)
  2,5-diamino-6-hydroxy-4-(5-phosphoribosylamino)-pyrimidine + H2O + H(+) = 5-amino-6-(5-phospho-D-ribosylamino)uracil + NH4(+) [RHEA:21868]
  5-amino-6-(5-phospho-D-ribitylamino)uracil + NADP(+) = 5-amino-6-(5-phospho-D-ribosylamino)uracil + NADPH + H(+) [RHEA:17845]

Sub-pathway: riboflavin from 2-hydroxy-3-oxobutyl phosphate and 5-amino-6-(D-ribitylamino)uracil
Step 1 of 2: 6,7-dimethyl-8-ribityllumazine synthase (EC 2.5.1.78). Genes: ribH (SAMN04515671_2818, A0A1H0PLT9)
  (2S)-2-hydroxy-3-oxobutyl phosphate + 5-amino-6-(D-ribitylamino)uracil = 6,7-dimethyl-8-(1-D-ribityl)lumazine + phosphate + 2 H2O + H(+) [RHEA:26152]
